Target: Kbtbd4
Organism: Rattus norvegicus (translated from human by orthology)
Evidence: text mining, prediction, high-throughput screens or automatic expansion of pathway diagrams; not curated as such by hand
Identifier: A0A0G2K102

Text-mined or predicted regulation:
Transcription factors without a cited paper, each regulates transcription of Kbtbd4: A0A8I6ASJ8, A6JL60 [ENCODE-proximal]; E2f4 [PAZAR, DoRothEA confidence D]